Organism: Lonicera japonica
Source: MapMan bin assignment (PLAZA 5.0)

Genes assigned to this bin (1):
- Lj2C1191T9

MapMan bin: DNA damage response > mismatch repair (MMR) > MLH1-PMS1 heterodimer > component PMS1
Identifier: 14.7.2.2
Parent bin: DNA damage response > mismatch repair (MMR) > MLH1-PMS1 heterodimer
